Methionine biosynthesis in Candidatus Niyogibacteria bacterium

Genome GCA_016432485.1 (Other_Bacteria); 1 of 10 orthologous groups present.

- MetC, Cystathionine gamma-synthase (COG0626; EC 2.5.1.48): HYY55_03435 (QQG46654.1, 415 aa)
Not found in this genome: ThrA (COG0460), MetA (COG1897), MET2 (COG2021), MET17 (COG2873), MetE (COG0620), MetH1 (COG0646), MetH2 (COG1410), MetK (COG0192), MetK2 (COG1812)
